Carbamoyl phosphate degradation in Hungatella hathewayi WAL-18680

Class: Metabolic intermediate metabolism. Proteins placed by automatic annotation (unreviewed entries).

Sub-pathway: CO(2) and NH(3) from carbamoyl phosphate
Step 1 of 1: carbamate kinase (EC 2.7.2.2). Genes: HMPREF9473_01535 (G5IDF8), HMPREF9473_03297 (G5IIG9)
  hydrogencarbonate + NH4(+) + ATP = carbamoyl phosphate + ADP + H2O + H(+) [RHEA:10152]
